Organism: Oryza sativa Kitaake
Source: MapMan bin assignment (PLAZA 5.0)

Genes assigned to this bin (3):
- OsKitaake03g182100
- OsKitaake03g196200
- OsKitaake03g196300

MapMan bin: Lipid metabolism > glycerolipid biosynthesis > phosphatidylethanolamine > mitochondrial phosphatidylserine decarboxylation pathway > membrane juxtaposition-dependent route > MICOS complex > component DGS1
Identifier: 5.2.4.3.2.1.3
Parent bin: Lipid metabolism > glycerolipid biosynthesis > phosphatidylethanolamine > mitochondrial phosphatidylserine decarboxylation pathway > membrane juxtaposition-dependent route > MICOS complex
